Organism: Elaeis guineensis
Source: MapMan bin assignment (PLAZA 5.0)

Genes assigned to this bin (1):
- p5.00_sc00093_p0026

MapMan bin: RNA biosynthesis > organelle machinery > RNA polymerase activities > plastid-encoded RNA polymerase (PEP) complex > essential co-factor components > component PAP9/FSD2
Identifier: 15.6.1.2.2.9
Parent bin: RNA biosynthesis > organelle machinery > RNA polymerase activities > plastid-encoded RNA polymerase (PEP) complex > essential co-factor components
